L-serine biosynthesis in Kribbella soli

Class: Amino-acid biosynthesis. Proteins placed by automatic annotation (unreviewed entries).

Sub-pathway: L-serine from 3-phospho-D-glycerate
Step 1 of 3: phosphoglycerate dehydrogenase (EC 1.1.1.95); 2-oxoglutarate reductase (EC 1.1.1.399). Genes: E0H45_37820 (A0A4R0GZN4)
  (2R)-3-phosphoglycerate + NAD(+) = 3-phosphooxypyruvate + NADH + H(+) [RHEA:12641]
  (R)-2-hydroxyglutarate + NAD(+) = 2-oxoglutarate + NADH + H(+) [RHEA:49612]
Step 2 of 3: phosphoserine transaminase (EC 2.6.1.52). Genes: serC (E0H45_04415, A0A4R0HNT0)
  O-phospho-L-serine + 2-oxoglutarate = 3-phosphooxypyruvate + L-glutamate [RHEA:14329]
  4-(phosphooxy)-L-threonine + 2-oxoglutarate = (R)-3-hydroxy-2-oxo-4-phosphooxybutanoate + L-glutamate [RHEA:16573]
Step 3 of 3: phosphoserine phosphatase (EC 3.1.3.3). Genes: serB (E0H45_23595, A0A4R0H8Y2)
  O-phospho-L-serine + H2O = L-serine + phosphate [RHEA:21208]
  O-phospho-D-serine + H2O = D-serine + phosphate [RHEA:24873]
